EMBL GEMs Idiomarina xiamenensis 10 D 4: Folate Metabolism
Organism: Idiomarina xiamenensis 10 D 4
9 reactions and 9 genes.
The model file names no subsystems; reactions are grouped by the subsystem or pathway that their identifiers have in BiGG, VMH, KEGG or MetaCyc, so a group may be only a fragment of its pathway.

1. Alkaline phosphatase  Dihydroneopterin, EC 3.1.3.1
   2-Amino-4-hydroxy-6-(erythro-1,2,3-trihydroxypropyl)dihydropteridine triphosphate + 3 H2O → Dihydroneopterin + 2 H+ + 3 Phosphate  (cytosol)
   Genes: WP_008489309.1

2. Formimidoyltransferase cyclodeaminase reversible, EC 4.3.1.4
   2 H+ + 5forthf c → 5,10-Methenyltetrahydrofolate + Ammonium  (cytosol)

3. Methenyltetrahydrofolate cyclohydrolase, EC 3.5.4.9
   H2O + 5,10-Methenyltetrahydrofolate ⇌ 10-Formyltetrahydrofolate + H+  (cytosol)
   Genes: WP_008488522.1

4. Methylenetetrahydrofolate dehydrogenase (NADP), EC 1.5.1.5
   5,10-Methylenetetrahydrofolate + NADP+ ⇌ 5,10-Methenyltetrahydrofolate + NADPH  (cytosol)
   Genes: WP_008488522.1

5. Tetrahydrofolate aminomethyltransferase, EC 2.1.2.10
   H2O + 5,10-Methenyltetrahydrofolate → 5-Formyltetrahydrofolate + H+  (cytosol)
   Genes: WP_008489231.1

6. Aminomethyltransferase, EC 2.1.2.10
   5-Formyltetrahydrofolate + H+ → H2O + 5,10-Methenyltetrahydrofolate  (cytosol)
   Genes: WP_008487150.1

7. Glycolaldehyde dehydrogenase, EC 1.2.1.21
   Glycolaldehyde + H2O + NAD+ → Glycolate + 2 H+ + NADH  (cytosol)
   Genes: WP_008488795.1

8. Formimidoyltransferase cyclodeaminase, EC 4.3.1.4
   L-Glutamate + 5forthf c ⇌ H+ + 5,6,7,8-Tetrahydrofolate + N-Formimidoyl-L-glutamate  (cytosol)

9. Glycine Cleavage System, EC 2.1.2.10
   Glycine + NAD+ + 5,6,7,8-Tetrahydrofolate → CO2 + 5,10-Methylenetetrahydrofolate + NADH + Ammonium  (cytosol)
   Genes: WP_008487160.1 and WP_008487161.1 and WP_008487165.1 and WP_008487676.1

Genes: WP_008489309.1, WP_008487150.1, WP_008488795.1, WP_008487160.1, WP_008487161.1, WP_008487165.1, WP_008487676.1, WP_008488522.1, WP_008489231.1